Threonine and Lysine Metabolism in Mycoplasma yeatsii GM274B
Subsystem of EMBL GEMs Mycoplasma yeatsii GM274B, a genome-scale metabolic model of Mycoplasma yeatsii GM274B. It holds 3 reactions and 1 gene.
The model file names no subsystems; reactions are grouped by the subsystem or pathway that their identifiers have in BiGG, VMH, KEGG or MetaCyc, so a group may be only a fragment of its pathway.

1. Succinyl-diaminopimelate desuccinylase (SDPDS), EC 3.5.1.18
   H2O + N-Succinyl-LL-2,6-diaminoheptanedioate → LL-2,6-Diaminoheptanedioate + Succinate  (cytosol)
   Genes: WP_042733188.1

2. Succinyldiaminopimelate transaminase (SDPTA), EC 2.6.1.17
   2-Oxoglutarate + N-Succinyl-LL-2,6-diaminoheptanedioate ⇌ L-Glutamate + N-Succinyl-2-L-amino-6-oxoheptanedioate  (cytosol)

3. Tetrahydrodipicolinate succinylase (THDPS), EC 2.3.1.117
   H2O + Succinyl-CoA + 2,3,4,5-Tetrahydrodipicolinate → CoA + N-Succinyl-2-L-amino-6-oxoheptanedioate  (cytosol)